Organism: Saitoella complicata NRRL Y-17804. Proteins placed by automatic annotation (unreviewed entries).

Member: molybdopterin synthase (EC 2.8.1.12). Genes: G7K_2306-t1 (A0A0E9NE43)
  2 [molybdopterin-synthase sulfur-carrier protein]-C-terminal-Gly-aminoethanethioate + cyclic pyranopterin phosphate + H2O = molybdopterin + 2 [molybdopterin-synthase sulfur-carrier protein]-C-terminal Gly-Gly + 2 H(+) [RHEA:26333]
Member: molybdopterin molybdotransferase (EC 2.10.1.1); molybdopterin adenylyltransferase (EC 2.7.7.75). Genes: G7K_3596-t1 (A0A0E9NIE7), G7K_5497-t1 (A0A0E9NPR0)
  adenylyl-molybdopterin + molybdate = Mo-molybdopterin + AMP + H(+) [RHEA:35047]
  molybdopterin + ATP + H(+) = adenylyl-molybdopterin + diphosphate [RHEA:31331]
Member: cyclic pyranopterin monophosphate synthase (EC 4.6.1.17); GTP 3',8-cyclase (EC 4.1.99.22). Genes: G7K_6039-t1 (A0A0E9NQK8)
  (8S)-3',8-cyclo-7,8-dihydroguanosine 5'-triphosphate = cyclic pyranopterin phosphate + diphosphate [RHEA:49580]
  GTP + AH2 + S-adenosyl-L-methionine = (8S)-3',8-cyclo-7,8-dihydroguanosine 5'-triphosphate + 5'-deoxyadenosine + L-methionine + A + H(+) [RHEA:49576]
Other members. Genes: G7K_6040-t1 (A0A0E9NQ08)

Pathway: molybdopterin biosynthesis (cofactor biosynthesis) in Saitoella complicata NRRL Y-17804.
